One subsystem of EMBL GEMs Gorillibacterium massiliense G5, a genome-scale metabolic model of Gorillibacterium massiliense G5: 7 reactions and 6 genes.
The model file names no subsystems; reactions are grouped by the subsystem or pathway that their identifiers have in BiGG, VMH, KEGG or MetaCyc, so a group may be only a fragment of its pathway.

1. Acetate kinase, EC 2.7.2.15
   Acetate + ATP <=> Acetyl phosphate + ADP  (cytosol)
   Genes: WP_040951140.1

2. Acetyl-CoA synthetase, EC 6.2.1.1
   Acetate + ATP + CoA => Acetyl-CoA + AMP + Diphosphate  (cytosol)
   Genes: WP_040948557.1

3. Acetaldehyde dehydrogenase (acetylating), EC 1.2.1.10
   Acetaldehyde + CoA + NAD+ <=> Acetyl-CoA + H+ + NADH  (cytosol)
   Genes: WP_040949986.1

4. D-Lactaldehyde NAD+ oxidoreductase (glutathione-formylating)
   Reduced glutathione + D-Lactaldehyde + NAD+ <=> H+ + (R)-S-Lactoylglutathione + NADH  (cytosol)

5. Pyruvate formate lyase, EC 2.3.1.54
   CoA + Pyruvate => Acetyl-CoA + Formate  (cytosol)
   Genes: WP_040952098.1

6. Alcohol dehydrogenase  reverse rxn  acetaldehyde   ethanol, EC 1.1.1.71
   Acetaldehyde + H+ + NADH => Ethanol + NAD+  (cytosol)
   Genes: WP_040951139.1 or WP_040952515.1

7. Alcohol dehydrogenase (ethanol), EC 1.1.1.71
   Ethanol + NAD+ <=> Acetaldehyde + H+ + NADH  (cytosol)
   Genes: WP_040951139.1 or WP_040952515.1

Genes: WP_040949986.1, WP_040951140.1, WP_040948557.1, WP_040951139.1, WP_040952515.1, WP_040952098.1

Subsystem: Pyruvate metabolism